L-histidine degradation into L-glutamate in Mycolicibacterium helvum

Class: Amino-acid degradation. Proteins placed by automatic annotation (unreviewed entries).

Sub-pathway: N-formimidoyl-L-glutamate from L-histidine
Step 1 of 3: histidine ammonia-lyase (EC 4.3.1.3). Genes: hutH (MHEL_59130, A0A7I7TF60)
  L-histidine = trans-urocanate + NH4(+) [RHEA:21232]
Step 3 of 3: imidazolonepropionase (EC 3.5.2.7). Genes: hutI (MHEL_59200, A0A7I7TEM6)
  4-imidazolone-5-propanoate + H2O = N-formimidoyl-L-glutamate [RHEA:23660]
